Organism: Secale cereale
Source: MapMan bin assignment (PLAZA 5.0)

Genes assigned to this bin (1):
- GWHGASIY007619

MapMan bin: Photosynthesis > photophosphorylation > photosystem I > LHC-I complex > component LHCa2
Identifier: 1.1.4.1.2
Parent bin: Photosynthesis > photophosphorylation > photosystem I > LHC-I complex
